Target: Aqr
Organism: Mus musculus (translated from human by orthology)
Evidence: text mining, prediction, high-throughput screens or automatic expansion of pathway diagrams; not curated as such by hand
Identifier: Q8CFQ3
Protein name: RNA helicase aquarius

Text-mined or predicted regulation:
1. Transcription factors without a cited paper, each regulates transcription of Aqr: Ctcf [ARACNe-GTEx, ENCODE-proximal, PAZAR, DoRothEA confidence D]; E2f1, Esr1, Ets1, Foxa1, Hnf4a, Stat1 [PAZAR, DoRothEA confidence D]; Elf5 [ReMap, DoRothEA confidence D]; Gabpa [ENCODE-proximal]